Pathway: Lysine biosynthesis - Capnocytophaga gingivalis
KEGG pathway cgh00300
Organism: Capnocytophaga gingivalis (Prokaryotes > Bacteria > Bacteroidota > Capnocytophaga)
The steps and any description are KEGG's general ones. This genome's genes are matched to them by orthology.
Class: Metabolism > Amino acid metabolism

Lysine biosynthesis, succinyl-DAP pathway, aspartate => lysine (module M00016, partly present):
Step 1: L-Aspartate => 4-Phospho-L-aspartate. ATP + L-Aspartate <=> ADP + 4-Phospho-L-aspartate (R00480, EC 2.7.2.4). Catalysed by aspartate kinase: CGC50_01165; bifunctional aspartokinase / homoserine dehydrogenase 1: CGC50_00740, CGC50_06470.
Step 2: 4-Phospho-L-aspartate => L-Aspartate 4-semialdehyde. L-Aspartate 4-semialdehyde + Orthophosphate + NADP+ <=> 4-Phospho-L-aspartate + NADPH + H+ (R02291, EC 1.2.1.11). Catalysed by aspartate-semialdehyde dehydrogenase: CGC50_08015.
Step 3: L-Aspartate 4-semialdehyde => (2S,4S)-4-Hydroxy-2,3,4,5-tetrahydrodipicolinate. L-Aspartate 4-semialdehyde + Pyruvate <=> (2S,4S)-4-Hydroxy-2,3,4,5-tetrahydrodipicolinate + H2O (R10147, EC 4.3.3.7). Catalysed by 4-hydroxy-tetrahydrodipicolinate synthase: CGC50_03680.
Step 4: (2S,4S)-4-Hydroxy-2,3,4,5-tetrahydrodipicolinate => 2,3,4,5-Tetrahydrodipicolinate. 2,3,4,5-Tetrahydrodipicolinate + NAD+ + H2O <=> (2S,4S)-4-Hydroxy-2,3,4,5-tetrahydrodipicolinate + NADH + H+ (R04198, EC 1.17.1.8). Catalysed by 4-hydroxy-tetrahydrodipicolinate reductase: dapB (CGC50_00350). Alternatively: 2,3,4,5-Tetrahydrodipicolinate + NADP+ + H2O <=> (2S,4S)-4-Hydroxy-2,3,4,5-tetrahydrodipicolinate + NADPH + H+ (R04199, EC 1.17.1.8). Catalysed by 4-hydroxy-tetrahydrodipicolinate reductase: dapB.
Step 5: 2,3,4,5-Tetrahydrodipicolinate => N-Succinyl-2-L-amino-6-oxoheptanedioate. Succinyl-CoA + 2,3,4,5-Tetrahydrodipicolinate + H2O <=> CoA + N-Succinyl-2-L-amino-6-oxoheptanedioate (R04365, EC 2.3.1.117). Catalysed by 2,3,4,5-tetrahydropyridine-2,6-dicarboxylate N-succinyltransferase: CGC50_13080.
Step 6: N-Succinyl-2-L-amino-6-oxoheptanedioate <=> N-Succinyl-LL-2,6-diaminoheptanedioate. N-Succinyl-LL-2,6-diaminoheptanedioate + 2-Oxoglutarate <=> N-Succinyl-2-L-amino-6-oxoheptanedioate + L-Glutamate (R04475, EC 2.6.1.17). Catalysed by acetylornithine/N-succinyldiaminopimelate aminotransferase: CGC50_01095.
Step 7: N-Succinyl-LL-2,6-diaminoheptanedioate => LL-2,6-Diaminoheptanedioate. Reaction R02734. No gene is listed for this step.
Step 8: LL-2,6-Diaminoheptanedioate <=> meso-2,6-Diaminoheptanedioate (R02735, EC 5.1.1.7). Catalysed by diaminopimelate epimerase: CGC50_02840.
Step 9: meso-2,6-Diaminoheptanedioate => L-Lysine. meso-2,6-Diaminoheptanedioate <=> L-Lysine + CO2 (R00451, EC 4.1.1.20). Catalysed by diaminopimelate decarboxylase: lysA (CGC50_12585).

Further reactions:
- meso-2,6-Diaminoheptanedioate => UDP-N-acetylmuramoyl-L-alanyl-gamma-D-glutamyl-meso-2,6-diaminopimelate. ATP + UDP-N-acetylmuramoyl-L-alanyl-D-glutamate + meso-2,6-Diaminoheptanedioate <=> ADP + Orthophosphate + UDP-N-acetylmuramoyl-L-alanyl-gamma-D-glutamyl-meso-2,6-diaminopimelate (R02788, EC 6.3.2.13). Catalysed by UDP-N-acetylmuramoyl-L-alanyl-D-glutamate--2,6-diaminopimelate ligase: CGC50_05620.
- UDP-N-acetylmuramoyl-L-alanyl-gamma-D-glutamyl-meso-2,6-diaminopimelate => UDP-N-acetylmuramoyl-L-alanyl-D-glutamyl-6-carboxy-L-lysyl-D-alanyl-D-alanine. ATP + UDP-N-acetylmuramoyl-L-alanyl-gamma-D-glutamyl-meso-2,6-diaminopimelate + D-Alanyl-D-alanine <=> ADP + Orthophosphate + UDP-N-acetylmuramoyl-L-alanyl-D-glutamyl-6-carboxy-L-lysyl-D-alanyl-D-alanine (R04617, EC 6.3.2.10). Catalysed by UDP-N-acetylmuramoyl-tripeptide--D-alanyl-D-alanine ligase: CGC50_05930.
- L-Homoserine <=> L-Aspartate 4-semialdehyde. L-Homoserine + NAD+ <=> L-Aspartate 4-semialdehyde + NADH + H+ (R01773, EC 1.1.1.3). Catalysed by bifunctional aspartokinase / homoserine dehydrogenase 1: CGC50_00740, CGC50_06470.
- L-Homoserine <=> L-Aspartate 4-semialdehyde. L-Homoserine + NADP+ <=> L-Aspartate 4-semialdehyde + NADPH + H+ (R01775, EC 1.1.1.3). Catalysed by bifunctional aspartokinase / homoserine dehydrogenase 1: CGC50_00740, CGC50_06470.
